Organism: Zoysia japonica ssp. nagirizaki
Source: MapMan bin assignment (PLAZA 5.0)

Genes assigned to this bin (2):
- Zjn_sc00018.1.g07350.1.am.mkhc
- Zjn_sc00066.1.g02100.1.am.mkhc

MapMan bin: Cellular respiration > oxidative phosphorylation > cytochrome c oxidase complex > accessory assembly components > component COX17
Identifier: 2.4.5.2.5
Parent bin: Cellular respiration > oxidative phosphorylation > cytochrome c oxidase complex > accessory assembly components
